Aminoacyl-tRNA synthetases in Vagococcus penaei CD276T

Genome GCF_001998885.1 (Bacilli); 23 of 26 orthologous groups present.

- AlaS, Alanyl-tRNA synthetase (COG0013; EC 6.1.1.7): BW732_RS10030 (WP_077276601.1, 881 aa)
  tRNA(Ala) + L-alanine + ATP = L-alanyl-tRNA(Ala) + AMP + diphosphate
- AsnS, Aspartyl/asparaginyl-tRNA synthetase (COG0017; EC 6.1.1.22): BW732_RS01550 (WP_077275137.1, 432 aa)
  tRNA(Asn) + L-asparagine + ATP = L-asparaginyl-tRNA(Asn) + AMP + diphosphate + H(+)
- ArgS, Arginyl-tRNA synthetase (COG0018; EC 6.1.1.19): BW732_RS06895 (WP_077276057.1, 564 aa)
  tRNA(Arg) + L-arginine + ATP = L-arginyl-tRNA(Arg) + AMP + diphosphate
- AspS, Aspartyl-tRNA synthetase (COG0173; EC 6.1.1.12): BW732_RS04990 (WP_077275750.1, 589 aa)
  tRNA(Asp) + L-aspartate + ATP = L-aspartyl-tRNA(Asp) + AMP + diphosphate
- CysS, Cysteinyl-tRNA synthetase (COG0215; EC 6.1.1.16): BW732_RS04405 (WP_077275643.1, 472 aa)
  tRNA(Cys) + L-cysteine + ATP = L-cysteinyl-tRNA(Cys) + AMP + diphosphate
- GatA, Asp-tRNAAsn/Glu-tRNAGln amidotransferase A subunit or related amidase (COG0154; EC 6.3.5.7): BW732_RS00890 (WP_077275020.1, 489 aa), BW732_RS10250 (WP_077276639.1, 692 aa), BW732_RS11545 (WP_237301607.1, 252 aa)
  L-glutamyl-tRNA(Gln) + L-glutamine + ATP + H2O = L-glutaminyl-tRNA(Gln) + L-glutamate + ADP + phosphate + H(+)
- GatB, Asp-tRNAAsn/Glu-tRNAGln amidotransferase B subunit (COG0064): BW732_RS00885 (WP_077275019.1, 476 aa)
- GatC, Asp-tRNAAsn/Glu-tRNAGln amidotransferase C subunit (COG0721): BW732_RS00895 (WP_077275021.1, 101 aa)
- GlyS, Glycyl-tRNA synthetase beta subunit (COG0751; EC 6.1.1.14): BW732_RS00950 (WP_077275031.1, 690 aa)
  tRNA(Gly) + glycine + ATP = glycyl-tRNA(Gly) + AMP + diphosphate
- GlyQ, Glycyl-tRNA synthetase alpha subunit (COG0752; EC 6.1.1.14): BW732_RS00955 (WP_077275032.1, 299 aa)
  tRNA(Gly) + glycine + ATP = glycyl-tRNA(Gly) + AMP + diphosphate
- HisS, Histidyl-tRNA synthetase (COG0124; EC 6.1.1.21): BW732_RS10975 (WP_077276775.1, 428 aa)
  tRNA(His) + L-histidine + ATP = L-histidyl-tRNA(His) + AMP + diphosphate + H(+)
- IleS, Isoleucyl-tRNA synthetase (COG0060; EC 6.1.1.5): BW732_RS09370 (WP_077276507.1, 927 aa)
  tRNA(Ile) + L-isoleucine + ATP = L-isoleucyl-tRNA(Ile) + AMP + diphosphate
- LeuS, Leucyl-tRNA synthetase (COG0495; EC 6.1.1.4): BW732_RS06690 (WP_077276027.1, 804 aa)
  tRNA(Leu) + L-leucine + ATP = L-leucyl-tRNA(Leu) + AMP + diphosphate
- LysU, Lysyl-tRNA synthetase (class II) (COG1190; EC 6.1.1.6): BW732_RS06800 (WP_077276047.1, 497 aa)
  tRNA(Lys) + L-lysine + ATP = L-lysyl-tRNA(Lys) + AMP + diphosphate
- MetG, Methionyl-tRNA synthetase (COG0143; EC 6.1.1.10): BW732_RS04335 (WP_077275632.1, 668 aa)
  tRNA(Met) + L-methionine + ATP = L-methionyl-tRNA(Met) + AMP + diphosphate
- PheS, Phenylalanyl-tRNA synthetase alpha subunit (COG0016; EC 6.1.1.20): BW732_RS11225 (WP_077276817.1, 348 aa)
  tRNA(Phe) + L-phenylalanine + ATP = L-phenylalanyl-tRNA(Phe) + AMP + diphosphate + H(+)
- PheT, Phenylalanyl-tRNA synthetase beta subunit (COG0072; EC 6.1.1.20): BW732_RS11230 (WP_077276818.1, 805 aa)
  tRNA(Phe) + L-phenylalanine + ATP = L-phenylalanyl-tRNA(Phe) + AMP + diphosphate + H(+)
- ProS, Prolyl-tRNA synthetase (COG0442; EC 6.1.1.15): BW732_RS02490 (WP_077275310.1, 566 aa), BW732_RS07215 (WP_077276113.1, 481 aa)
  tRNA(Pro) + L-proline + ATP = L-prolyl-tRNA(Pro) + AMP + diphosphate
- SerS, Seryl-tRNA synthetase (COG0172; EC 6.1.1.11): BW732_RS06275 (WP_077275949.1, 424 aa)
  (1) tRNA(Ser) + L-serine + ATP = L-seryl-tRNA(Ser) + AMP + diphosphate + H(+). (2) tRNA(Sec) + L-serine + ATP = L-seryl-tRNA(Sec) + AMP + diphosphate + H(+)
- TrpS, Tryptophanyl-tRNA synthetase (COG0180; EC 6.1.1.2): BW732_RS08515 (WP_077276894.1, 338 aa)
  tRNA(Trp) + L-tryptophan + ATP = L-tryptophyl-tRNA(Trp) + AMP + diphosphate + H(+)
- TyrS, Tyrosyl-tRNA synthetase (COG0162; EC 6.1.1.1): BW732_RS08415 (WP_077276333.1, 423 aa)
  tRNA(Tyr) + L-tyrosine + ATP = L-tyrosyl-tRNA(Tyr) + AMP + diphosphate + H(+)
- ThrS, Threonyl-tRNA synthetase (COG0441; EC 6.1.1.3): BW732_RS11035 (WP_077276785.1, 649 aa)
  tRNA(Thr) + L-threonine + ATP = L-threonyl-tRNA(Thr) + AMP + diphosphate + H(+)
- ValS, Valyl-tRNA synthetase (COG0525; EC 6.1.1.9): BW732_RS09155 (WP_077276468.1, 880 aa)
  tRNA(Val) + L-valine + ATP = L-valyl-tRNA(Val) + AMP + diphosphate
Not found in this genome: GRS1 (COG0423), LysS (COG1384), SepRS (COG2024)
